A KEGG organism pathway
Organism: Aromatoleum petrolei (Prokaryotes > Bacteria > Betaproteobacteria > Aromatoleum)
Genes are placed on KEGG's reference pathway by orthology. The organism may not use every step.

Reactions
* Palmitoyl-CoA => Hexadecanoic acid. Palmitoyl-CoA + H2O <=> CoA + Hexadecanoic acid (R01274, EC 3.1.2.2, 3.1.2.20, 3.1.2.-). Catalysed by acyl-CoA thioesterase I: ToN1_08540; acyl-CoA thioesterase II: ToN1_04790; acyl-CoA thioesterase: ToN1_21750.

The pathway described above: Biosynthesis of unsaturated fatty acids - Aromatoleum petrolei
KEGG pathway apet01040
Class: Metabolism > Lipid metabolism
